Lysine biosynthesis in Geobacter metallireducens GS-15

Genome GCF_000012925.1 (Thermodesulfobacteriota); 8 of 12 orthologous groups present.

- MetL1, Aspartate kinase (COG0527; EC 2.7.2.4): GMET_RS09500 (WP_004511964.1, 405 aa)
- Asd, Aspartate-semialdehyde dehydrogenase (COG0136; EC 1.2.1.11): GMET_RS03015 (WP_004514733.1, 366 aa), GMET_RS03020 (WP_004514734.1, 339 aa)
- DapA, 4-hydroxy-tetrahydrodipicolinate synthase (COG0329; EC 4.3.3.7): GMET_RS01060 (WP_004512800.1, 290 aa)
- DapB, 4-hydroxy-tetrahydrodipicolinate reductase (COG0289; EC 1.17.1.8): GMET_RS01065 (WP_004512801.1, 266 aa)
- AbgB, N-acetyldiaminopimelate deacetylase (COG1473; EC 3.5.1.47): GMET_RS16965 (WP_004512611.1, 387 aa), GMET_RS17270 (WP_004514671.1, 367 aa)
- DapF, Diaminopimelate epimerase (COG0253; EC 5.1.1.7): GMET_RS15000 (WP_004514483.1, 282 aa)
- LysA, Diaminopimelate decarboxylase (COG0019; EC 4.1.1.20): GMET_RS01100 (WP_004512808.1, 439 aa), GMET_RS04520 (WP_004513933.1, 384 aa), GMET_RS10195 (WP_004512931.1, 419 aa)
- Saccharopine reductase, EC 1.5.1.10 (COG1748): GMET_RS04515 (WP_004513932.1, 397 aa)
Not found in this genome: DapD (COG2171), ARO8 (COG1167), LysX (COG0189), Lys2b (COG3320)
